(R)-pantothenate biosynthesis in Mycobacteroides chelonae

Class: Cofactor biosynthesis. Proteins placed by automatic annotation (unreviewed entries).

Sub-pathway: (R)-pantoate from 3-methyl-2-oxobutanoate
Step 1 of 2: 3-methyl-2-oxobutanoate hydroxymethyltransferase (EC 2.1.2.11). Genes: panB (BKG84_02310, A0A1S1M3H5)
  (6R)-5,10-methylene-5,6,7,8-tetrahydrofolate + 3-methyl-2-oxobutanoate + H2O = 2-dehydropantoate + (6S)-5,6,7,8-tetrahydrofolate [RHEA:11824]
Step 2 of 2: 2-dehydropantoate 2-reductase (EC 1.1.1.169). Genes: BKG84_22650 (A0A1S1M0G4)
  (R)-pantoate + NADP(+) = 2-dehydropantoate + NADPH + H(+) [RHEA:16233]

Sub-pathway: beta-alanine from L-aspartate
Step 1 of 1: aspartate 1-decarboxylase (EC 4.1.1.11). Genes: panD (BKG84_09285, A0A1S1L0K8)
  L-aspartate + H(+) = beta-alanine + CO2 [RHEA:19497]

Sub-pathway: (R)-pantothenate from (R)-pantoate and beta-alanine
Step 1 of 1: pantoate--beta-alanine ligase (AMP-forming) (EC 6.3.2.1). Genes: panC (BKG84_09290, A0A1S1M1Q6)
  (R)-pantoate + beta-alanine + ATP = (R)-pantothenate + AMP + diphosphate + H(+) [RHEA:10912]
